MapMan bin: Nucleotide metabolism > deoxynucleotides > biosynthesis > thymidylate synthase
Species: Lotus japonicus
Database: MapMan bin assignment (PLAZA 5.0)
Identifier: 6.3.1.2
Parent bin: Nucleotide metabolism > deoxynucleotides > biosynthesis

Genes assigned to this bin (2):
- Lj3g0027741
- Lj1g0022223
